One subsystem of EMBL GEMs Actinoplanes derwentensis DSM 43941, a genome-scale metabolic model of Actinoplanes derwentensis DSM 43941: 4 reactions and 3 genes.
The model file names no subsystems; reactions are grouped by the subsystem or pathway that their identifiers have in BiGG, VMH, KEGG or MetaCyc, so a group may be only a fragment of its pathway.

- Alpha-D-Galactose 1-phosphate + H+ + UTP <-> Diphosphate + UDPgalactose in the cytosol. Galactose 1 phosphate uridylyltransferase (EC 2.7.7.64), encoded by WP_092548514.1.
- H2O + Raffinose -> D-Galactose + Sucrose in the cytosol. Raffinose galactohydrolase (EC 3.2.1.22), encoded by WP_092541872.1.
- H2O + Tryptophanyl-beta-D-glucuronide -> D-Glucuronate + H+ + L-Tryptophan in the cytosol. Beta-glucuronidase (tryptophanyl), encoded by WP_092556074.1.
- L-Tryptophan + UDP-D-glucuronate <-> UDP + Tryptophanyl-beta-D-glucuronide in the cytosol. Glucuronosyltransferase (tryptophanyl), no gene assigned.

Subsystem: Galactose metabolism